Transport reactions in Mus musculus (part 4 of 20)
Subsystem of 10090 (GEMsforTrophicLevels), a genome-scale metabolic model of Mus musculus. It holds 4143 reactions and 625 genes.

467. 3-Dehydrocholic acid  ABC bile acid transporter (3DHCHOLabc)
   ATP [cytosol] + H2O [cytosol] + 3-Dehydrocholic acid; 3oxo-7alpha,12alpha-Dihydroxy-5beta-cholan-24-oic acid [cytosol] -> ADP [cytosol] + H+ [cytosol] + Pi [cytosol] + 3-Dehydrocholic acid; 3oxo-7alpha,12alpha-Dihydroxy-5beta-cholan-24-oic acid [extracellular]
   Genes: Abcc3 or ENSMUSG00000025194 or Abcb11 or Abcc4
   Evidence: PMID 25210150, 26579438, 23506869

468. 3-Dehydrocholic acid  transport via sodium cotransport (3DHCHOLt2)
   2 Na+ [extracellular] + 3-Dehydrocholic acid; 3oxo-7alpha,12alpha-Dihydroxy-5beta-cholan-24-oic acid [extracellular] -> 2 Na+ [cytosol] + 3-Dehydrocholic acid; 3oxo-7alpha,12alpha-Dihydroxy-5beta-cholan-24-oic acid [cytosol]
   Genes: Slc10a1 or Slc10a2
   Evidence: PMID 25210150, 26579438

469. 3-dehydro-deoxycholic acid transport via bicarbonate countertransport (3DHDCAt)
   HCO3- [cytosol] + 3-dehydro-Deoxycholate [extracellular] <-> HCO3- [extracellular] + 3-dehydro-Deoxycholate [cytosol]
   Genes: Slco1b2 or Slc51a or Slc51b
   Evidence: PMID 25210150, 26579438

470. 3-dehydro-deoxycholic acid ABC bile acid transporter (3DHDCAabc)
   ATP [cytosol] + H2O [cytosol] + 3-dehydro-Deoxycholate [cytosol] -> ADP [cytosol] + H+ [cytosol] + Pi [cytosol] + 3-dehydro-Deoxycholate [extracellular]
   Genes: Abcc3 or ENSMUSG00000025194 or Abcb11
   Evidence: PMID 25210150, 26579438

471. 3-dehydro-deoxycholic acid transport via sodium cotransport (3DHDCAt2)
   2 Na+ [extracellular] + 3-dehydro-Deoxycholate [extracellular] -> 2 Na+ [cytosol] + 3-dehydro-Deoxycholate [cytosol]
   Genes: Slc10a1 or Slc10a2
   Evidence: PMID 25210150, 26579438

472. 3-dehydro-lithocholic acid transport via bicarbonate countertransport (3DHLCAt)
   HCO3- [cytosol] + 3-dehydro-Lithocholate [extracellular] <-> HCO3- [extracellular] + 3-dehydro-Lithocholate [cytosol]
   Genes: Slco1b2 or Slc51a or Slc51b
   Evidence: PMID 25210150, 26579438

473. 3-dehydro-lithocholic acid ABC bile acid transporter (3DHLCAabc)
   ATP [cytosol] + H2O [cytosol] + 3-dehydro-Lithocholate [cytosol] -> ADP [cytosol] + H+ [cytosol] + Pi [cytosol] + 3-dehydro-Lithocholate [extracellular]
   Genes: Abcc3 or ENSMUSG00000025194 or Abcb11
   Evidence: PMID 25210150, 26579438

474. 3-dehydro-lithocholic acid transport via sodium cotransport (3DHLCAt2)
   2 Na+ [extracellular] + 3-dehydro-Lithocholate [extracellular] -> 2 Na+ [cytosol] + 3-dehydro-Lithocholate [cytosol]
   Genes: Slc10a1 or Slc10a2
   Evidence: PMID 25210150, 26579438

475. 7-Dehydrochenodeoxycholic acid transport via bicarbonate countertransport (7DHCDCHOLt)
   HCO3- [cytosol] + 7-Dehydrochenodeoxycholic acid; 7oxo-3alpha-hydroxy-5beta-cholan-24-oic acid [extracellular] <-> HCO3- [extracellular] + 7-Dehydrochenodeoxycholic acid; 7oxo-3alpha-hydroxy-5beta-cholan-24-oic acid [cytosol]
   Genes: Slco1b2 or Slc51a or Slc51b
   Evidence: PMID 25210150, 26579438

476. 7-Dehydrochenodeoxycholic acid ABC bile acid transporter (7DHCDCHOLabc)
   ATP [cytosol] + H2O [cytosol] + 7-Dehydrochenodeoxycholic acid; 7oxo-3alpha-hydroxy-5beta-cholan-24-oic acid [cytosol] -> ADP [cytosol] + H+ [cytosol] + Pi [cytosol] + 7-Dehydrochenodeoxycholic acid; 7oxo-3alpha-hydroxy-5beta-cholan-24-oic acid [extracellular]
   Genes: Abcc3 or ENSMUSG00000025194 or Abcb11 or Abcc4
   Evidence: PMID 25210150, 26579438, 23506869

477. 7-Dehydrochenodeoxycholic acid transport via sodium cotransport (7DHCDCHOLt2)
   2 Na+ [extracellular] + 7-Dehydrochenodeoxycholic acid; 7oxo-3alpha-hydroxy-5beta-cholan-24-oic acid [extracellular] -> 2 Na+ [cytosol] + 7-Dehydrochenodeoxycholic acid; 7oxo-3alpha-hydroxy-5beta-cholan-24-oic acid [cytosol]
   Genes: Slc10a1 or Slc10a2
   Evidence: PMID 25210150, 26579438

478. 7-Dehydrocholic acid transport via bicarbonate countertransport (7DHCHOLt)
   HCO3- [cytosol] + 7-Dehydrocholic acid; 7-Oxodeoxycholic acid; 7oxo-3alpha,12alpha-Dihydroxy-5beta-cholan-24-oic acid [extracellular] <-> HCO3- [extracellular] + 7-Dehydrocholic acid; 7-Oxodeoxycholic acid; 7oxo-3alpha,12alpha-Dihydroxy-5beta-cholan-24-oic acid [cytosol]
   Genes: Slco1b2 or Slc51a or Slc51b
   Evidence: PMID 25210150, 26579438

479. 7-Dehydrocholic acid ABC bile acid transporter (7DHCHOLabc)
   ATP [cytosol] + H2O [cytosol] + 7-Dehydrocholic acid; 7-Oxodeoxycholic acid; 7oxo-3alpha,12alpha-Dihydroxy-5beta-cholan-24-oic acid [cytosol] -> ADP [cytosol] + H+ [cytosol] + Pi [cytosol] + 7-Dehydrocholic acid; 7-Oxodeoxycholic acid; 7oxo-3alpha,12alpha-Dihydroxy-5beta-cholan-24-oic acid [extracellular]
   Genes: Abcc3 or ENSMUSG00000025194 or Abcb11 or Abcc4
   Evidence: PMID 25210150, 26579438, 23506869

480. 7-Dehydrocholic acid transport via sodium cotransport (7DHCHOLt2)
   2 Na+ [extracellular] + 7-Dehydrocholic acid; 7-Oxodeoxycholic acid; 7oxo-3alpha,12alpha-Dihydroxy-5beta-cholan-24-oic acid [extracellular] -> 2 Na+ [cytosol] + 7-Dehydrocholic acid; 7-Oxodeoxycholic acid; 7oxo-3alpha,12alpha-Dihydroxy-5beta-cholan-24-oic acid [cytosol]
   Genes: Slc10a1 or Slc10a2
   Evidence: PMID 25210150, 26579438

481. Cholic acid 3-sulfate transport via bicarbonate countertransport (CA3St)
   HCO3- [cytosol] + Cholic acid 3-sulfate [extracellular] <-> HCO3- [extracellular] + Cholic acid 3-sulfate [cytosol]
   Genes: Slco1b2
   Evidence: PMID 19131563

482. Cholic acid 3-sulfate ABC bile acid transporter (CA3Sabc)
   ATP [cytosol] + H2O [cytosol] + Cholic acid 3-sulfate [cytosol] -> ADP [cytosol] + H+ [cytosol] + Pi [cytosol] + Cholic acid 3-sulfate [extracellular]
   Genes: Abcc3 or ENSMUSG00000025194 or Abcg3 or Abcc4
   Evidence: PMID 19131563, 25210150

483. Chenodeoxycholic acid 3-sulfate transport via bicarbonate countertransport (HC02220t)
   HCO3- [cytosol] + sulfochenodeoxycholate [extracellular] <-> HCO3- [extracellular] + sulfochenodeoxycholate [cytosol]
   Genes: Slco1b2
   Evidence: PMID 19131563

484. Coprostanol transport via bicarbonate countertransport (COPROSTt)
   HCO3- [cytosol] + Coprostanol [extracellular] <-> HCO3- [extracellular] + Coprostanol [cytosol]
   Genes: Slco1b2 or Slc51a or Slc51b
   Evidence: PMID 25210150, 26579438

485. Coprostanol ABC bile acid transporter (COPROSTabc)
   ATP [cytosol] + H2O [cytosol] + Coprostanol [cytosol] -> ADP [cytosol] + H+ [cytosol] + Pi [cytosol] + Coprostanol [extracellular]
   Genes: Abcc3 or ENSMUSG00000025194 or Abcb11 or Abcc4
   Evidence: PMID 25210150, 26579438, 23506869

486. Coprostanol transport via sodium cotransport (COPROSTt2)
   2 Na+ [extracellular] + Coprostanol [extracellular] -> 2 Na+ [cytosol] + Coprostanol [cytosol]
   Genes: Slc10a1 or Slc10a2
   Evidence: PMID 25210150, 26579438

487. Deoxycholic acid 3-sulfate transport via bicarbonate countertransport (DCA3St)
   HCO3- [cytosol] + Deoxycholic acid 3-sulfate [extracellular] <-> HCO3- [extracellular] + Deoxycholic acid 3-sulfate [cytosol]
   Genes: Slco1b2
   Evidence: PMID 19131563

488. Deoxycholic acid 3-sulfate ABC bile acid transporter (DCA3Sabc)
   ATP [cytosol] + H2O [cytosol] + Deoxycholic acid 3-sulfate [cytosol] -> ADP [cytosol] + H+ [cytosol] + Pi [cytosol] + Deoxycholic acid 3-sulfate [extracellular]
   Genes: Abcc3 or ENSMUSG00000025194 or Abcg3 or Abcc4
   Evidence: PMID 19131563, 25210150

489. Glycocholic acid 3-sulfate transport via bicarbonate countertransport (GCA3St)
   HCO3- [cytosol] + Glycocholic acid 3-sulfate [extracellular] <-> HCO3- [extracellular] + Glycocholic acid 3-sulfate [cytosol]
   Genes: Slco1b2
   Evidence: PMID 19131563

490. Glycocholic acid 3-sulfate ABC bile acid transporter (GCA3Sabc)
   ATP [cytosol] + H2O [cytosol] + Glycocholic acid 3-sulfate [cytosol] -> ADP [cytosol] + H+ [cytosol] + Pi [cytosol] + Glycocholic acid 3-sulfate [extracellular]
   Genes: Abcc3 or ENSMUSG00000025194 or Abcg3 or Abcc4
   Evidence: PMID 19131563, 25210150

491. Glycochenodeoxycholic acid 3-sulfate via bicarbonate countertransport (GCDCA3St)
   HCO3- [cytosol] + Glycochenodeoxycholic acid 3-sulfate [extracellular] <-> HCO3- [extracellular] + Glycochenodeoxycholic acid 3-sulfate [cytosol]
   Genes: Slco1b2
   Evidence: PMID 19131563

492. Glycochenodeoxycholic acid 3-sulfate ABC bile acid transporter (GCDCA3Sabc)
   ATP [cytosol] + H2O [cytosol] + Glycochenodeoxycholic acid 3-sulfate [cytosol] -> ADP [cytosol] + H+ [cytosol] + Pi [cytosol] + Glycochenodeoxycholic acid 3-sulfate [extracellular]
   Genes: Abcc3 or ENSMUSG00000025194 or Abcg3 or Abcc4
   Evidence: PMID 19131563, 25210150

493. Glycodeoxycholic acid 3-sulfate via bicarbonate countertransport (GDCA3St)
   HCO3- [cytosol] + Glycodeoxycholic acid 3-sulfate [extracellular] <-> HCO3- [extracellular] + Glycodeoxycholic acid 3-sulfate [cytosol]
   Genes: Slco1b2
   Evidence: PMID 19131563

494. Glycodeoxycholic acid 3-sulfate ABC bile acid transporter (GDCA3Sabc)
   ATP [cytosol] + H2O [cytosol] + Glycodeoxycholic acid 3-sulfate [cytosol] -> ADP [cytosol] + H+ [cytosol] + Pi [cytosol] + Glycodeoxycholic acid 3-sulfate [extracellular]
   Genes: Abcc3 or ENSMUSG00000025194 or Abcg3 or Abcc4
   Evidence: PMID 19131563, 25210150

495. Glycoursodeoxycholic acid 3-sulfate via bicarbonate countertransport (GUDCA3St)
   HCO3- [cytosol] + Glycoursodeoxycholic acid 3-sulfate [extracellular] <-> HCO3- [extracellular] + Glycoursodeoxycholic acid 3-sulfate [cytosol]
   Genes: Slco1b2
   Evidence: PMID 19131563

496. Glycoursodeoxycholic acid 3-sulfate ABC bile acid transporter (GUDCA3Sabc)
   ATP [cytosol] + H2O [cytosol] + Glycoursodeoxycholic acid 3-sulfate [cytosol] -> ADP [cytosol] + H+ [cytosol] + Pi [cytosol] + Glycoursodeoxycholic acid 3-sulfate [extracellular]
   Genes: Abcc3 or ENSMUSG00000025194 or Abcg3 or Abcc4
   Evidence: PMID 19131563, 25210150

497. hyocholic acid transport via bicarbonate countertransport (HYOCHOLt)
   HCO3- [cytosol] + Hyocholic acid; gamma-Muricholate [extracellular] <-> HCO3- [extracellular] + Hyocholic acid; gamma-Muricholate [cytosol]
   Genes: Slco1b2 or Slc51a or Slc51b
   Evidence: PMID 25210150, 26579438

498. hyocholic acid ABC bile acid transporter (HYOCHOLabc)
   ATP [cytosol] + H2O [cytosol] + Hyocholic acid; gamma-Muricholate [cytosol] -> ADP [cytosol] + H+ [cytosol] + Pi [cytosol] + Hyocholic acid; gamma-Muricholate [extracellular]
   Genes: Abcc3 or ENSMUSG00000025194 or Abcb11
   Evidence: PMID 25210150, 26579438

499. hyocholic acid transport via sodium cotransport (HYOCHOLt2)
   2 Na+ [extracellular] + Hyocholic acid; gamma-Muricholate [extracellular] -> 2 Na+ [cytosol] + Hyocholic acid; gamma-Muricholate [cytosol]
   Genes: Slc10a1 or Slc10a2
   Evidence: PMID 25210150, 26579438

500. Bile salt transport (hyocholic acid) (HYOCHOLtr)
   Hyocholic acid; gamma-Muricholate [cytosol] <-> Hyocholic acid; gamma-Muricholate [endoplasmic reticulum]
   Evidence: PMID 15975683

501. Isochenodeoxycholic acid transport via bicarbonate countertransport (ICDCHOLt)
   HCO3- [cytosol] + Isochenodeoxycholic acid; 3beta,7alpha-Dihydroxy-5beta-cholanic acid [extracellular] <-> HCO3- [extracellular] + Isochenodeoxycholic acid; 3beta,7alpha-Dihydroxy-5beta-cholanic acid [cytosol]
   Genes: Slco1b2 or Slc51a or Slc51b
   Evidence: PMID 25210150, 26579438

502. Isochenodeoxycholic acid ABC bile acid transporter (ICDCHOLabc)
   ATP [cytosol] + H2O [cytosol] + Isochenodeoxycholic acid; 3beta,7alpha-Dihydroxy-5beta-cholanic acid [cytosol] -> ADP [cytosol] + H+ [cytosol] + Pi [cytosol] + Isochenodeoxycholic acid; 3beta,7alpha-Dihydroxy-5beta-cholanic acid [extracellular]
   Genes: Abcc3 or ENSMUSG00000025194 or Abcb11 or Abcc4
   Evidence: PMID 25210150, 26579438, 23506869

503. Isochenodeoxycholic acid transport via sodium cotransport (ICDCHOLt2)
   2 Na+ [extracellular] + Isochenodeoxycholic acid; 3beta,7alpha-Dihydroxy-5beta-cholanic acid [extracellular] -> 2 Na+ [cytosol] + Isochenodeoxycholic acid; 3beta,7alpha-Dihydroxy-5beta-cholanic acid [cytosol]
   Genes: Slc10a1 or Slc10a2
   Evidence: PMID 25210150, 26579438

504. Isocholic acid transport via bicarbonate countertransport (ISOCHOLt)
   HCO3- [cytosol] + Isochenodeoxycholic acid; 3beta,7alpha,12alpha-Trihydroxy-5beta-cholanic acid [extracellular] <-> HCO3- [extracellular] + Isochenodeoxycholic acid; 3beta,7alpha,12alpha-Trihydroxy-5beta-cholanic acid [cytosol]
   Genes: Slco1b2 or Slc51a or Slc51b
   Evidence: PMID 25210150, 26579438

505. Isocholic acid ABC bile acid transporter (ISOCHOLabc)
   ATP [cytosol] + H2O [cytosol] + Isochenodeoxycholic acid; 3beta,7alpha,12alpha-Trihydroxy-5beta-cholanic acid [cytosol] -> ADP [cytosol] + H+ [cytosol] + Pi [cytosol] + Isochenodeoxycholic acid; 3beta,7alpha,12alpha-Trihydroxy-5beta-cholanic acid [extracellular]
   Genes: Abcc3 or ENSMUSG00000025194 or Abcb11 or Abcc4
   Evidence: PMID 25210150, 26579438, 23506869

506. Isocholic acid transport via sodium cotransport (ISOCHOLt2)
   2 Na+ [extracellular] + Isochenodeoxycholic acid; 3beta,7alpha,12alpha-Trihydroxy-5beta-cholanic acid [extracellular] -> 2 Na+ [cytosol] + Isochenodeoxycholic acid; 3beta,7alpha,12alpha-Trihydroxy-5beta-cholanic acid [cytosol]
   Genes: Slc10a1 or Slc10a2
   Evidence: PMID 25210150, 26579438

507. Lithocholic acid 3-sulfate transport via bicarbonate countertransport (LCA3St)
   HCO3- [cytosol] + Lithocholic acid 3-sulfate [extracellular] <-> HCO3- [extracellular] + Lithocholic acid 3-sulfate [cytosol]
   Genes: Slco1b2
   Evidence: PMID 19131563

508. Lithocholic acid 3-sulfate ABC bile acid transporter (LCA3Sabc)
   ATP [cytosol] + H2O [cytosol] + Lithocholic acid 3-sulfate [cytosol] -> ADP [cytosol] + H+ [cytosol] + Pi [cytosol] + Lithocholic acid 3-sulfate [extracellular]
   Genes: Abcc3 or ENSMUSG00000025194 or Abcg3 or Abcc4
   Evidence: PMID 19131563, 25210150

509. Taurocholic acid 3-sulfate transport via bicarbonate countertransport (TCA3St)
   HCO3- [cytosol] + Taurocholic acid 3-sulfate [extracellular] <-> HCO3- [extracellular] + Taurocholic acid 3-sulfate [cytosol]
   Genes: Slco1b2
   Evidence: PMID 19131563

510. Taurochenodeoxycholic acid 3-sulfate transport via bicarbonate countertransport (TCDCA3St)
   HCO3- [cytosol] + Taurochenodeoxycholic acid 3-sulfate [extracellular] <-> HCO3- [extracellular] + Taurochenodeoxycholic acid 3-sulfate [cytosol]
   Genes: Slco1b2
   Evidence: PMID 19131563

511. Taurodeoxycholic acid 3-sulfate transport via bicarbonate countertransport (TDCA3St)
   HCO3- [cytosol] + Taurodeoxycholic acid 3-sulfate [extracellular] <-> HCO3- [extracellular] + Taurodeoxycholic acid 3-sulfate [cytosol]
   Genes: Slco1b2
   Evidence: PMID 19131563

512. taurohyocholic acid transport via bicarbonate countertransport (THYOCHOLt)
   HCO3- [cytosol] + Taurohyocholic acid; N-(3alpha,6alpha,7alpha-Trihydroxy-5beta-cholan-24-oyl)taurine [extracellular] <-> HCO3- [extracellular] + Taurohyocholic acid; N-(3alpha,6alpha,7alpha-Trihydroxy-5beta-cholan-24-oyl)taurine [cytosol]
   Genes: Slco1b2 or Slc51a or Slc51b
   Evidence: PMID 25210150, 26579438

513. Tauroursodeoxycholic acid 3-sulfate transport via bicarbonate countertransport (TUDCA3St)
   HCO3- [cytosol] + Tauroursodeoxycholic acid 3-sulfate [extracellular] <-> HCO3- [extracellular] + Tauroursodeoxycholic acid 3-sulfate [cytosol]
   Genes: Slco1b2
   Evidence: PMID 19131563

514. Ursocholic acid transport via bicarbonate countertransport (UCHOLt)
   HCO3- [cytosol] + Ursocholic acid; 3alpha,7beta,12alpha-Trihydroxy-5beta-cholan-24-oic acid; 3alpha,7beta,12alpha-Trihydroxy-5beta-cholanic acid; 7beta-Hydroxyisocholic acid; 7-Epicholic acid [extracellular] <-> HCO3- [extracellular] + Ursocholic acid; 3alpha,7beta,12alpha-Trihydroxy-5beta-cholan-24-oic acid; 3alpha,7beta,12alpha-Trihydroxy-5beta-cholanic acid; 7beta-Hydroxyisocholic acid; 7-Epicholic acid [cytosol]
   Genes: Slco1b2 or Slc51a or Slc51b
   Evidence: PMID 25210150, 26579438

515. Ursodeoxycholic acid 3-sulfate transport via bicarbonate countertransport (UDCA3St)
   HCO3- [cytosol] + Ursodeoxycholic acid 3-sulfate [extracellular] <-> HCO3- [extracellular] + Ursodeoxycholic acid 3-sulfate [cytosol]
   Genes: Slco1b2
   Evidence: PMID 19131563

516. Ursodeoxycholic acid transport via bicarbonate countertransport (UDCHOLt)
   HCO3- [cytosol] + ursodeoxycholate [extracellular] <-> HCO3- [extracellular] + ursodeoxycholate [cytosol]
   Genes: Slco1b2 or Slc51a or Slc51b
   Evidence: PMID 25210150, 26579438

517. Transport of Bile Acid, Ursodeoxycholate, Active Transport (HC02194te)
   ATP [cytosol] + H2O [cytosol] + ursodeoxycholate [cytosol] -> ADP [cytosol] + H+ [cytosol] + Pi [cytosol] + ursodeoxycholate [extracellular]
   Genes: Abcc3 or ENSMUSG00000025194 or Abcb11 or Abcc4
   Evidence: PMID 19498215

518. Ursodeoxycholic acid transport via sodium cotransport (UDCHOLt2)
   2 Na+ [extracellular] + ursodeoxycholate [extracellular] -> 2 Na+ [cytosol] + ursodeoxycholate [cytosol]
   Genes: Slc10a1 or Slc10a2
   Evidence: PMID 25210150, 26579438

519. Ursodeoxycholic acid 3-sulfate ABC bile acid transporter (UDCA3Sabc)
   ATP [cytosol] + H2O [cytosol] + Ursodeoxycholic acid 3-sulfate [cytosol] -> ADP [cytosol] + H+ [cytosol] + Pi [cytosol] + Ursodeoxycholic acid 3-sulfate [extracellular]
   Genes: Abcc3 or ENSMUSG00000025194 or Abcg3 or Abcc4
   Evidence: PMID 19131563, 25210150

520. Ursocholic acid ABC bile acid transporter (UCHOLabc)
   ATP [cytosol] + H2O [cytosol] + Ursocholic acid; 3alpha,7beta,12alpha-Trihydroxy-5beta-cholan-24-oic acid; 3alpha,7beta,12alpha-Trihydroxy-5beta-cholanic acid; 7beta-Hydroxyisocholic acid; 7-Epicholic acid [cytosol] -> ADP [cytosol] + H+ [cytosol] + Pi [cytosol] + Ursocholic acid; 3alpha,7beta,12alpha-Trihydroxy-5beta-cholan-24-oic acid; 3alpha,7beta,12alpha-Trihydroxy-5beta-cholanic acid; 7beta-Hydroxyisocholic acid; 7-Epicholic acid [extracellular]
   Genes: Abcc3 or ENSMUSG00000025194 or Abcb11 or Abcc4
   Evidence: PMID 25210150, 26579438, 23506869

521. Ursocholic acid transport via sodium cotransport (UCHOLt2)
   2 Na+ [extracellular] + Ursocholic acid; 3alpha,7beta,12alpha-Trihydroxy-5beta-cholan-24-oic acid; 3alpha,7beta,12alpha-Trihydroxy-5beta-cholanic acid; 7beta-Hydroxyisocholic acid; 7-Epicholic acid [extracellular] -> 2 Na+ [cytosol] + Ursocholic acid; 3alpha,7beta,12alpha-Trihydroxy-5beta-cholan-24-oic acid; 3alpha,7beta,12alpha-Trihydroxy-5beta-cholanic acid; 7beta-Hydroxyisocholic acid; 7-Epicholic acid [cytosol]
   Genes: Slc10a1 or Slc10a2
   Evidence: PMID 25210150, 26579438

522. Tauroursodeoxycholic acid 3-sulfate ABC bile acid transporter (TUDCA3Sabc)
   ATP [cytosol] + H2O [cytosol] + Tauroursodeoxycholic acid 3-sulfate [cytosol] -> ADP [cytosol] + H+ [cytosol] + Pi [cytosol] + Tauroursodeoxycholic acid 3-sulfate [extracellular]
   Genes: Abcc3 or ENSMUSG00000025194 or Abcg3 or Abcc4
   Evidence: PMID 19131563, 25210150

523. taurohyocholic acid ABC bile acid transporter (THYOCHOLabc)
   ATP [cytosol] + H2O [cytosol] + Taurohyocholic acid; N-(3alpha,6alpha,7alpha-Trihydroxy-5beta-cholan-24-oyl)taurine [cytosol] -> ADP [cytosol] + H+ [cytosol] + Pi [cytosol] + Taurohyocholic acid; N-(3alpha,6alpha,7alpha-Trihydroxy-5beta-cholan-24-oyl)taurine [extracellular]
   Genes: Abcc3 or ENSMUSG00000025194 or Abcb11
   Evidence: PMID 25210150, 26579438

524. taurohyocholic acid transport via sodium cotransport (THYOCHOLt2)
   2 Na+ [extracellular] + Taurohyocholic acid; N-(3alpha,6alpha,7alpha-Trihydroxy-5beta-cholan-24-oyl)taurine [extracellular] -> 2 Na+ [cytosol] + Taurohyocholic acid; N-(3alpha,6alpha,7alpha-Trihydroxy-5beta-cholan-24-oyl)taurine [cytosol]
   Genes: Slc10a1 or Slc10a2
   Evidence: PMID 25210150, 26579438

525. Taurodeoxycholic acid 3-sulfate ABC bile acid transporter (TDCA3Sabc)
   ATP [cytosol] + H2O [cytosol] + Taurodeoxycholic acid 3-sulfate [cytosol] -> ADP [cytosol] + H+ [cytosol] + Pi [cytosol] + Taurodeoxycholic acid 3-sulfate [extracellular]
   Genes: Abcc3 or ENSMUSG00000025194 or Abcg3 or Abcc4
   Evidence: PMID 19131563, 25210150

526. Taurochenodeoxycholic acid 3-sulfate ABC bile acid transporter (TCDCA3Sabc)
   ATP [cytosol] + H2O [cytosol] + Taurochenodeoxycholic acid 3-sulfate [cytosol] -> ADP [cytosol] + H+ [cytosol] + Pi [cytosol] + Taurochenodeoxycholic acid 3-sulfate [extracellular]
   Genes: Abcc3 or ENSMUSG00000025194 or Abcg3 or Abcc4
   Evidence: PMID 19131563, 25210150

527. Taurocholic acid 3-sulfate ABC bile acid transporter (TCA3Sabc)
   ATP [cytosol] + H2O [cytosol] + Taurocholic acid 3-sulfate [cytosol] -> ADP [cytosol] + H+ [cytosol] + Pi [cytosol] + Taurocholic acid 3-sulfate [extracellular]
   Genes: Abcc3 or ENSMUSG00000025194 or Abcg3 or Abcc4
   Evidence: PMID 19131563, 25210150

528. Transport of Bile Acid, Sulfochenodeoxycholate, Active Transport (HC02220te)
   ATP [cytosol] + H2O [cytosol] + sulfochenodeoxycholate [cytosol] -> ADP [cytosol] + H+ [cytosol] + Pi [cytosol] + sulfochenodeoxycholate [extracellular]
   Genes: Abcc3 or ENSMUSG00000025194 or Abcg3 or Abcc4
   Evidence: PMID 19498215

529. HMR_5439
   2 Na+ [extracellular] + sulfochenodeoxycholate [extracellular] -> 2 Na+ [cytosol] + sulfochenodeoxycholate [cytosol]
   Genes: Slc10a1 or Slc10a2
   Evidence: PMID 11076396, 11819755, 17404808, 6384004

530. HMR_6056
   triiodothyronine [cytosol] <-> triiodothyronine [extracellular]
   Genes: Slc16a2
   Evidence: PMID 12883891, 12856180, 11023036, 1554704, 18021224, 4553030, 793184, 8725559, 8781017, 12739169

531. HMR_6797
   triiodothyronine [cytosol] <-> triiodothyronine [endoplasmic reticulum]

532. HMR_6101
   HCO3- [cytosol] + prostaglandin E2 [extracellular] -> HCO3- [extracellular] + prostaglandin E2 [cytosol]
   Genes: Slco3a1 or Slco1a4 or Slco2a1 or Slco4a1 or Slco1a1 or Slco1a5 or Slco1a6 or Slco1a8 or Slco1a7

533. HMR_8935
   ATP [cytosol] + H2O [cytosol] + prostaglandin E2 [cytosol] -> ADP [cytosol] + H+ [cytosol] + Pi [cytosol] + prostaglandin E2 [extracellular]
   Genes: Abcc4

534. HMR_6246
   prostaglandin E2 [extracellular] -> prostaglandin E2 [cytosol]
   Genes: Slc22a3 or Slc22a1 or Slco3a1 or Slco2a1 or Slc22a2
   Evidence: PMID 12883891, 12856180, 11023036, 1554704, 18021224, 4553030, 793184, 8725559, 8781017, 12739169

535. Transport of Prostaglandin E2, Endoplasmatic Reticulum (PROSTGE2t2r), EC 6.2.1.2
   prostaglandin E2 [endoplasmic reticulum] <-> prostaglandin E2 [cytosol]

536. Transport of Prostaglandin E2, Mitochondrial (PROSTGE2t2m)
   prostaglandin E2 [mitochondria] <-> prostaglandin E2 [cytosol]

537. HMR_6129
   estrone 3-sulfate [extracellular] + HCO3- [cytosol] -> estrone 3-sulfate [cytosol] + HCO3- [extracellular]
   Genes: Slco3a1 or Slco1c1 or Slco1b2 or Slco1a4 or Slco2b1 or Slco4a1 or Slco1a1 or Slco1a5 or Slco1a6 or Slco1a8 or Slco1a7

538. HMR_6525
   chloride [extracellular] + HCO3- [cytosol] -> chloride [cytosol] + HCO3- [extracellular]
   Genes: Slc26a3 or Slc4a1 or Slc4a3 or Slc26a4 or Celsr3 or Slc4a9 or Slc4a2

539. HMR_6532
   2 chloride [extracellular] + HCO3- [cytosol] -> 2 chloride [cytosol] + HCO3- [extracellular]
   Genes: Slc4a8 or Slc26a6 or Slc4a10

540. HMR_6534
   chloride [extracellular] + 2 HCO3- [cytosol] -> chloride [cytosol] + 2 HCO3- [extracellular]
   Genes: Slc26a2 or Slc26a8 or Slc26a7 or Slc26a9

541. HMR_7651
   estradiol-17beta 3-glucuronide [extracellular] + HCO3- [cytosol] -> estradiol-17beta 3-glucuronide [cytosol] + HCO3- [extracellular]
   Genes: Slco1c1 or Slco1b2 or Slco1a4 or Slco4a1 or Slco1a1 or Slco1a5 or Slco1a6 or Slco1a8 or Slco1a7

542. HMR_7650
   ATP [cytosol] + estradiol-17beta 3-glucuronide [cytosol] + H2O [cytosol] -> ADP [cytosol] + estradiol-17beta 3-glucuronide [extracellular] + H+ [cytosol] + Pi [cytosol]
   Genes: Abcc4

543. 17Beta-Estradiol 3-Glucosiduronic Acid Transport by ABCa8 (ESTRAABCtc)
   ATP [cytosol] + estradiol-17beta 3-glucuronide [extracellular] + H2O [cytosol] -> ADP [cytosol] + estradiol-17beta 3-glucuronide [cytosol] + H+ [cytosol] + Pi [cytosol]
   Genes: Abca8b

544. HMR_7649
   estradiol-17beta 3-glucuronide [cytosol] <-> estradiol-17beta 3-glucuronide [endoplasmic reticulum]
   Genes: Slco1c1 or Slco1b2 or Slco1a4 or Slco4a1 or Slco1a1 or Slco1a5 or Slco1a6 or Slco1a8 or Slco1a7

545. HMR_8076
   2 HCO3- [cytosol] + Na+ [cytosol] -> 2 HCO3- [extracellular] + Na+ [extracellular]
   Genes: Slc4a7 or Slc4a9 or Slc4a4 or Slc4a5

546. HMR_8077
   3 HCO3- [cytosol] + Na+ [cytosol] -> 3 HCO3- [extracellular] + Na+ [extracellular]
   Genes: Slc4a7 or Slc4a9 or Slc4a4 or Slc4a5

547. HMR_8551
   HCO3- [cytosol] + leukotriene C4 [extracellular] -> HCO3- [extracellular] + leukotriene C4 [cytosol]
   Genes: Slco1b2

548. HMR_1082
   leukotriene C4 [cytosol] -> leukotriene C4 [extracellular]
   Genes: Abcc1
   Evidence: PMID 2753893, 10064732

549. Leukotriene Transport by ABCa8 (LEUKABCtc)
   ATP [cytosol] + H2O [cytosol] + leukotriene C4 [extracellular] -> ADP [cytosol] + H+ [cytosol] + leukotriene C4 [cytosol] + Pi [cytosol]
   Genes: Abca8b

550. HMR_8635
   bilirubin [extracellular] + HCO3- [cytosol] -> bilirubin [cytosol] + HCO3- [extracellular]
   Genes: Slco1b2

551. HMR_8847
   dehydroepiandrosterone sulfate [extracellular] + HCO3- [cytosol] -> dehydroepiandrosterone sulfate [cytosol] + HCO3- [extracellular]
   Genes: Slco1b2 or Slco1a4 or Slco2b1 or Slco1a1 or Slco1a5 or Slco1a6 or Slco1a8 or Slco1a7

552. HMR_8879
   glycocholate [extracellular] + HCO3- [cytosol] -> glycocholate [cytosol] + HCO3- [extracellular]
   Genes: Slco1b2 or Slco1a4 or Slco1a1 or Slco1a5 or Slco1a6 or Slco1a8 or Slco1a7

553. HMR_1852
   glycocholate [cytosol] + lepidimoide [cytosol] <-> glycocholate [extracellular] + lepidimoide [extracellular]
   Genes: Slc10a1
   Evidence: PMID 15975683

554. Bile Acid Intracellular Transport (GCHOLAte), EC 2.4.1.88
   glycocholate [extracellular] <-> glycocholate [cytosol]

555. Bile Acid Intracellular Transport (GCHOLAtx)
   glycocholate [peroxisome] <-> glycocholate [cytosol]

556. HMR_1859
   glycochenodeoxycholate [cytosol] + lepidimoide [cytosol] <-> glycochenodeoxycholate [extracellular] + lepidimoide [extracellular]

557. Bile Acid Intracellular Transport (DGCHOLte), EC 1.14.19.1
   glycochenodeoxycholate [extracellular] <-> glycochenodeoxycholate [cytosol]

558. Bile Acid Intracellular Transport (DGCHOLtx), EC 1.14.19.1
   glycochenodeoxycholate [peroxisome] <-> glycochenodeoxycholate [cytosol]

559. HMR_8932
   HCO3- [cytosol] + prostaglandin D2 [extracellular] -> HCO3- [extracellular] + prostaglandin D2 [cytosol]
   Genes: Slco2a1

560. HMR 1331 (HMR_1331)
   prostaglandin D2 [cytosol] <-> prostaglandin D2 [endoplasmic reticulum]

561. HMR_8933
   HCO3- [cytosol] + prostaglandin E1 [extracellular] -> HCO3- [extracellular] + prostaglandin E1 [cytosol]
   Genes: Slco2a1

562. HMR_8934
   ATP [cytosol] + H2O [cytosol] + prostaglandin E1 [cytosol] -> ADP [cytosol] + H+ [cytosol] + Pi [cytosol] + prostaglandin E1 [extracellular]
   Genes: Abcc4

563. HMR_6268
   prostaglandin E1 [extracellular] -> prostaglandin E1 [cytosol]
   Genes: Slco3a1 or Slco2a1
   Evidence: PMID 12883891, 12856180, 11023036, 1554704, 18021224, 4553030, 793184, 8725559, 8781017, 12739169

564. HMR_8936
   HCO3- [cytosol] + prostaglandin H2 [extracellular] -> HCO3- [extracellular] + prostaglandin H2 [cytosol]
   Genes: Slco2a1

565. HMR 1311 (HMR_1311)
   prostaglandin H2 [cytosol] <-> prostaglandin H2 [endoplasmic reticulum]

566. HMR_8937
   HCO3- [cytosol] + prostaglandin I2 [extracellular] -> HCO3- [extracellular] + prostaglandin I2 [cytosol]

567. HMR_1309
   prostaglandin I2 [cytosol] <-> prostaglandin I2 [endoplasmic reticulum]

568. Formation of Prostaglandin I2 (PROSTGI2c)
   prostaglandin I2 <-> 15-Keto-Prostaglandin F2A  (cytosol)
   Evidence: PMID 21962087

569. Transport of 15-Keto-Prostaglandin F2A, Lactate Antiport (15KPROSTGF2t), EC 3.1.1.4
   L-lactate [extracellular] + 15-Keto-Prostaglandin F2A [cytosol] <-> L-lactate [cytosol] + 15-Keto-Prostaglandin F2A [extracellular]
   Evidence: PMID 11997326

570. HMR_6018
   L-lactate [cytosol] + pyruvate [extracellular] <-> L-lactate [extracellular] + pyruvate [cytosol]
   Genes: Slc16a7 or Slc16a3 or Slc16a4 or Slc16a1 or Slc16a8 or Slc16a6 or Slc16a5
   Evidence: PMID 12739169

571. HMR_5998
   H+ [extracellular] + L-lactate [extracellular] -> H+ [cytosol] + L-lactate [cytosol]
   Genes: Slc16a7 or Slc16a3 or Slc16a4 or Slc16a1 or Slc16a8 or Slc16a6 or Slc16a5
   Evidence: PMID 12739169, 18305372

572. HMR_6033
   acetate [extracellular] + L-lactate [cytosol] <-> acetate [cytosol] + L-lactate [extracellular]
   Genes: Slc16a7 or Slc16a3 or Slc16a4 or Slc16a1 or Slc16a8 or Slc16a6 or Slc16a5
   Evidence: PMID 12739169

573. HMR_6015
   acetate [cytosol] + pyruvate [extracellular] <-> acetate [extracellular] + pyruvate [cytosol]
   Genes: Slc16a7 or Slc16a3 or Slc16a4 or Slc16a1 or Slc16a8 or Slc16a6 or Slc16a5
   Evidence: PMID 12739169

574. HMR_4935
   acetate [extracellular] + H+ [extracellular] -> acetate [cytosol] + H+ [cytosol]
   Genes: Slc16a7 or Slc16a3 or Slc16a4 or Slc16a1 or Slc16a8 or Slc16a6 or Slc16a5
   Evidence: PMID 12107270, 12739169, 12829793, 17173541, 17245649, 18305372, 18375207, 8476015, 8557697, 9651205, 9786900

575. HMR_6031
   acetate [cytosol] + formate [extracellular] <-> acetate [extracellular] + formate [cytosol]
   Genes: Slc16a7 or Slc16a3 or Slc16a4 or Slc16a1 or Slc16a8 or Slc16a6 or Slc16a5
   Evidence: PMID 12739169

576. HMR_6032
   acetate [cytosol] + propanoate [extracellular] <-> acetate [extracellular] + propanoate [cytosol]
   Genes: Slc16a7 or Slc16a3 or Slc16a4 or Slc16a1 or Slc16a8 or Slc16a6 or Slc16a5
   Evidence: PMID 12739169

577. HMR_6034
   acetate [cytosol] + butyrate [extracellular] <-> acetate [extracellular] + butyrate [cytosol]
   Genes: Slc16a7 or Slc16a3 or Slc16a4 or Slc16a1 or Slc16a8 or Slc16a6 or Slc16a5
   Evidence: PMID 12739169

578. HMR_6035
   acetate [cytosol] + retinoate [extracellular] <-> acetate [extracellular] + retinoate [cytosol]
   Genes: Slc16a7 or Slc16a3 or Slc16a4 or Slc16a1 or Slc16a8 or Slc16a6 or Slc16a5
   Evidence: PMID 12739169

579. HMR_6020
   pyruvate [cytosol] + retinoate [extracellular] <-> pyruvate [extracellular] + retinoate [cytosol]
   Genes: Slc16a7 or Slc16a3 or Slc16a4 or Slc16a1 or Slc16a8 or Slc16a6 or Slc16a5
   Evidence: PMID 12739169

580. HMR_4928
   H+ [extracellular] + pyruvate [extracellular] -> H+ [cytosol] + pyruvate [cytosol]
   Genes: Slc16a7 or Slc16a3 or Slc16a4 or Slc16a1 or Slc16a8 or Slc16a6 or Slc16a5
   Evidence: PMID 12739169, 18305372

581. HMR_6016
   formate [cytosol] + pyruvate [extracellular] <-> formate [extracellular] + pyruvate [cytosol]
   Genes: Slc16a7 or Slc16a3 or Slc16a4 or Slc16a1 or Slc16a8 or Slc16a6 or Slc16a5
   Evidence: PMID 12739169

582. HMR_6037
   formate [cytosol] + propanoate [extracellular] <-> formate [extracellular] + propanoate [cytosol]
   Genes: Slc16a7 or Slc16a3 or Slc16a4 or Slc16a1 or Slc16a8 or Slc16a6 or Slc16a5
   Evidence: PMID 12739169

583. HMR_6038
   formate [extracellular] + L-lactate [cytosol] <-> formate [cytosol] + L-lactate [extracellular]
   Genes: Slc16a7 or Slc16a3 or Slc16a4 or Slc16a1 or Slc16a8 or Slc16a6 or Slc16a5
   Evidence: PMID 12739169

584. HMR_6039
   butyrate [cytosol] + formate [extracellular] <-> butyrate [extracellular] + formate [cytosol]
   Genes: Slc16a7 or Slc16a3 or Slc16a4 or Slc16a1 or Slc16a8 or Slc16a6 or Slc16a5
   Evidence: PMID 12739169

585. HMR_6043
   butyrate [cytosol] + propanoate [extracellular] <-> butyrate [extracellular] + propanoate [cytosol]
   Genes: Slc16a7 or Slc16a3 or Slc16a4 or Slc16a1 or Slc16a8 or Slc16a6 or Slc16a5
   Evidence: PMID 12739169

586. HMR_6048
   butyrate [extracellular] + L-lactate [cytosol] <-> butyrate [cytosol] + L-lactate [extracellular]
   Genes: Slc16a7 or Slc16a3 or Slc16a4 or Slc16a1 or Slc16a8 or Slc16a6 or Slc16a5
   Evidence: PMID 12739169

587. HMR_6051
   butyrate [cytosol] + retinoate [extracellular] <-> butyrate [extracellular] + retinoate [cytosol]
   Genes: Slc16a7 or Slc16a3 or Slc16a4 or Slc16a1 or Slc16a8 or Slc16a6 or Slc16a5
   Evidence: PMID 12739169

588. Butyrate Transport by Smct1 (BUTSMCT1)
   butyrate [extracellular] + Na+ [extracellular] <-> butyrate [cytosol] + Na+ [cytosol]
   Genes: Slc5a8

589. Butyrate Mitochondrial Transport via Proton Symport, Reversible (BUTt2m)
   butyrate [cytosol] + H+ [cytosol] <-> H+ [mitochondria] + butyrate [mitochondria]
   Genes: Slc16a1

590. Butyrate Transport via Proton Symport, Reversible (BUTt2r)
   butyrate [extracellular] + H+ [extracellular] <-> butyrate [cytosol] + H+ [cytosol]
   Genes: Slc16a1
   Evidence: PMID 10510291, 11827462, 12739169, 7835905, 8476015, 9508842, 9649795, 9824713

591. HMR_6040
   formate [cytosol] + retinoate [extracellular] <-> formate [extracellular] + retinoate [cytosol]
   Genes: Slc16a7 or Slc16a3 or Slc16a4 or Slc16a1 or Slc16a8 or Slc16a6 or Slc16a5
   Evidence: PMID 12739169

592. HMR_6044
   propanoate [cytosol] + retinoate [extracellular] <-> propanoate [extracellular] + retinoate [cytosol]
   Genes: Slc16a7 or Slc16a3 or Slc16a4 or Slc16a1 or Slc16a8 or Slc16a6 or Slc16a5
   Evidence: PMID 12739169

593. HMR_6017
   propanoate [cytosol] + pyruvate [extracellular] <-> propanoate [extracellular] + pyruvate [cytosol]
   Genes: Slc16a7 or Slc16a3 or Slc16a4 or Slc16a1 or Slc16a8 or Slc16a6 or Slc16a5
   Evidence: PMID 12739169

594. HMR_6042
   L-lactate [cytosol] + propanoate [extracellular] <-> L-lactate [extracellular] + propanoate [cytosol]
   Genes: Slc16a7 or Slc16a3 or Slc16a4 or Slc16a1 or Slc16a8 or Slc16a6 or Slc16a5
   Evidence: PMID 12739169

595. HMR_6049
   L-lactate [cytosol] + retinoate [extracellular] <-> L-lactate [extracellular] + retinoate [cytosol]
   Genes: Slc16a7 or Slc16a3 or Slc16a4 or Slc16a1 or Slc16a8 or Slc16a6 or Slc16a5
   Evidence: PMID 12739169

596. HMR_8515
   L-lactate [extracellular] + Na+ [extracellular] -> L-lactate [cytosol] + Na+ [cytosol]
   Genes: Slc5a8

597. HMR 9622 (HMR_9622)
   L-lactate [cytosol] + urate [extracellular] -> L-lactate [extracellular] + urate [cytosol]
   Genes: Slc22a12

598. Transport of Prostaglandin A2, Lactate Antiport (C05953t)
   L-lactate [extracellular] + prostaglandin A2 [cytosol] <-> L-lactate [cytosol] + prostaglandin A2 [extracellular]
   Evidence: PMID 11997326

599. HMR_5411
   H+ [cytosol] + L-lactate [cytosol] <-> H+ [mitochondria] + L-lactate [mitochondria]
   Genes: Slc16a1
   Evidence: PMID 12811560, 18305372

600. HMR_3007
   H+ [cytosol] + L-lactate [cytosol] <-> H+ [peroxisome] + L-lactate [peroxisome]
   Genes: Slc16a1
   Evidence: PMID 12739169, 18305372

601. Lactate Transport (LACLt)
   L-lactate [peroxisome] -> L-lactate [cytosol]

602. Transport of L-Lactate via Diffusion, Mitochondrial (L_LACtcm), EC 2.3.1.21
   L-lactate [cytosol] -> L-lactate [mitochondria]
   Genes: Aqp9
   Evidence: PMID 12096044, 16126913, 9733774

603. Transport of Prostaglandin J2, Lactate Antiport (C05957t)
   L-lactate [extracellular] + prostaglandin J2 [cytosol] <-> L-lactate [cytosol] + prostaglandin J2 [extracellular]
   Evidence: PMID 11997326

604. Transport of Prostaglandin E3, Lactate Antiport (C06439t)
   L-lactate [extracellular] + prostaglandin E3 [cytosol] <-> L-lactate [cytosol] + prostaglandin E3 [extracellular]
   Evidence: PMID 11997326

605. Transport of 6-Oxo-Prostaglandin F1Alpha, Lactate Antiport (CE0955te)
   6-oxo-prostaglandin F1alpha [cytosol] + L-lactate [extracellular] <-> L-lactate [cytosol] + 6-oxo-prostaglandin F1alpha [extracellular]
   Evidence: PMID 11997326

606. Transport of 15-Deoxy-Pgd2, Antiport with Lactate (CE5304t)
   15-deoxy-PGD2 [cytosol] + L-lactate [extracellular] <-> L-lactate [cytosol] + 15-deoxy-PGD2 [extracellular]
   Evidence: PMID 11997326

607. HMR_6269
   prostaglandin E3 [cytosol] <-> prostaglandin E3 [extracellular]
   Evidence: PMID 12883891, 12856180, 11023036, 1554704, 18021224, 4553030, 793184, 8725559, 8781017, 12739169

608. Transport of Prostaglandin J2, Diffusion (C05957td)
   prostaglandin J2 [cytosol] <-> prostaglandin J2 [extracellular]

609. HMR_6260
   prostaglandin A2 [cytosol] <-> prostaglandin A2 [extracellular]
   Evidence: PMID 12883891, 12856180, 11023036, 1554704, 18021224, 4553030, 793184, 8725559, 8781017, 12739169

610. HMR_5446
   ATP [cytosol] + H2O [cytosol] + urate [cytosol] -> ADP [cytosol] + H+ [cytosol] + Pi [cytosol] + urate [extracellular]
   Genes: Abcc4
   Evidence: PMID 16586096

611. HMR_9198
   urate [extracellular] -> urate [cytosol]
   Genes: Slc2a9

612. HMR_8721
   retinoate [cytosol] <-> retinoate [extracellular]

613. HMR_8722
   retinoate [cytosol] -> retinoate [endoplasmic reticulum]

614. Retinoate Transport, Nuclear (RAtn), EC 1.5.1.12
   retinoate [cytosol] <-> retinoate [nucleus]
   Evidence: PMID 1503811

615. Propionate Transport, Diffusion (PPAtm)
   propanoate [cytosol] -> propanoate [mitochondria]
   Evidence: PMID 8135845

616. Propionate Transport by Smct1 (PPASMCT1)
   Na+ [extracellular] + propanoate [extracellular] <-> Na+ [cytosol] + propanoate [cytosol]
   Genes: Slc5a8

617. Propionate Transport, Diffusion (PPAt)
   propanoate [extracellular] -> propanoate [cytosol]
   Evidence: PMID 8135845

618. HMR_4926
   H+ [cytosol] + pyruvate [cytosol] -> H+ [mitochondria] + pyruvate [mitochondria]
   Genes: Mpc1 or Mpc2
   Evidence: PMID 12739169, 18305372